MapMan bin: RNA processing > organelle machinery > pre-mRNA splicing > plastidial RNA splicing > group-II intron splicing > splicing factor (WSL4)
Species: Zostera marina
Database: MapMan bin assignment (PLAZA 5.0)
Identifier: 16.11.4.1.1.11
Parent bin: RNA processing > organelle machinery > pre-mRNA splicing > plastidial RNA splicing > group-II intron splicing

Genes assigned to this bin (1):
- Zosma04g00610
